# Carbohydrate metabolism > nucleotide sugar biosynthesis > UDP-D-glucuronic acid biosynthesis > myo-inositol oxidation pathway (MIOP) > multifunctional UDP-monosaccharide pyrophosphorylase

Organism: Brachypodium distachyon
Source: MapMan bin assignment (PLAZA 5.0)

Genes assigned to this bin (1):
- LOC100845164 (UDP-sugar pyrophosphorylase)

Identifier: 3.13.3.2.3
Parent bin: Carbohydrate metabolism > nucleotide sugar biosynthesis > UDP-D-glucuronic acid biosynthesis > myo-inositol oxidation pathway (MIOP)
